Pathway: Pyrimidine metabolism - Lacinutrix neustonica
KEGG pathway lnu00240
Organism: Lacinutrix neustonica (Prokaryotes > Bacteria > Bacteroidota > Lacinutrix)
Derived from the reference map by orthology, which does not show that the pathway is active here.
Class: Metabolism > Nucleotide metabolism

Reactions:
* L-Glutamine => Carbamoyl phosphate. 2 ATP + L-Glutamine + HCO3- + H2O <=> 2 ADP + Orthophosphate + L-Glutamate + Carbamoyl phosphate (R00575, EC 6.3.5.5). Catalysed by carbamoyl-phosphate synthase small subunit: carA (N7U66_08795).
* Carbamoyl phosphate => N-Carbamoyl-L-aspartate. Carbamoyl phosphate + L-Aspartate <=> Orthophosphate + N-Carbamoyl-L-aspartate (R01397, EC 2.1.3.2). Catalysed by aspartate carbamoyltransferase catalytic subunit: N7U66_04290.
* N-Carbamoyl-L-aspartate <=> (S)-Dihydroorotate. (S)-Dihydroorotate + H2O <=> N-Carbamoyl-L-aspartate (R01993, EC 3.5.2.3). Catalysed by dihydroorotase: N7U66_14550.
* Orotate + 5-Phospho-alpha-D-ribose 1-diphosphate <=> Orotidine 5'-phosphate. Orotidine 5'-phosphate + Diphosphate <=> Orotate + 5-Phospho-alpha-D-ribose 1-diphosphate (R01870, EC 2.4.2.10). Catalysed by orotate phosphoribosyltransferase: pyrE (N7U66_07820).
* Orotidine 5'-phosphate => UMP. Orotidine 5'-phosphate <=> UMP + CO2 (R00965, EC 4.1.1.23). Catalysed by orotidine-5'-phosphate decarboxylase: pyrF (N7U66_18340).
* dUTP => dUMP. dUTP + H2O <=> dUMP + Diphosphate (R02100, EC 3.6.1.23). Catalysed by dUTP diphosphatase: dut (N7U66_13200).
* dUMP => dTMP. dUMP + 5,10-Methylenetetrahydrofolate <=> Dihydrofolate + dTMP (R02101, EC 2.1.1.45). Catalysed by thymidylate synthase: N7U66_09785.
* UTP => CTP. ATP + UTP + Ammonia <=> ADP + Orthophosphate + CTP (R00571, EC 6.3.4.2). Catalysed by CTP synthase: N7U66_08710.
* UTP => CTP. ATP + UTP + L-Glutamine + H2O <=> ADP + Orthophosphate + CTP + L-Glutamate (R00573, EC 6.3.4.2). Catalysed by CTP synthase: N7U66_08710.
* Uracil => UMP. UMP + Diphosphate <=> Uracil + 5-Phospho-alpha-D-ribose 1-diphosphate (R00966, EC 2.4.2.9). Catalysed by uracil phosphoribosyltransferase: upp (N7U66_13095); pyrimidine operon attenuation protein / uracil phosphoribosyltransferase: pyrR (N7U66_04295), N7U66_19645.
* Uridine => UMP. ATP + Uridine <=> ADP + UMP (R00964, EC 2.7.1.48). Catalysed by uridine kinase: udk (N7U66_06845).
* Uridine => UMP. UTP + Uridine <=> UDP + UMP (R00967). Catalysed by uridine kinase: udk.
* Uridine => UMP. GTP + Uridine <=> GDP + UMP (R00968, EC 2.7.1.48). Catalysed by uridine kinase: udk.
* Uridine => UMP. ITP + Uridine <=> IDP + UMP (R00970). Catalysed by uridine kinase: udk.
* Uridine => UMP. dGTP + Uridine <=> dGDP + UMP (R01880). Catalysed by uridine kinase: udk.
* Uridine => UMP. dTTP + Uridine <=> dTDP + UMP (R02097). Catalysed by uridine kinase: udk.
* Uridine => UMP. dCTP + Uridine <=> dCDP + UMP (R02327). Catalysed by uridine kinase: udk.
* Uridine => UMP. dUTP + Uridine <=> dUDP + UMP (R02332). Catalysed by uridine kinase: udk.
* Deoxyuridine <=> Uracil. Deoxyuridine + Orthophosphate <=> Uracil + 2-Deoxy-D-ribose 1-phosphate (R02484, EC 2.4.2.4). Catalysed by thymidine phosphorylase: N7U66_16925.
* Thymidine <=> Thymine + 2-Deoxy-D-ribose 1-phosphate. Thymidine + Orthophosphate <=> Thymine + 2-Deoxy-D-ribose 1-phosphate (R01570, EC 2.4.2.4). Catalysed by thymidine phosphorylase: N7U66_16925.
* Cytidine => CMP. ATP + Cytidine <=> ADP + CMP (R00513, EC 2.7.1.48). Catalysed by uridine kinase: udk.
* Cytidine => CMP. UTP + Cytidine <=> UDP + CMP (R00516). Catalysed by uridine kinase: udk.
* CMP <=> CDP. ATP + CMP <=> ADP + CDP (R00512, EC 2.7.4.25). Catalysed by CMP/dCMP kinase: cmk (N7U66_04310).
* dCMP => dUMP. dCMP + H2O <=> dUMP + Ammonia (R01663, EC 3.5.4.12). Catalysed by dCMP deaminase: N7U66_10915.
* dCMP <=> dCDP. ATP + dCMP <=> ADP + dCDP (R01665, EC 2.7.4.25). Catalysed by CMP/dCMP kinase: cmk.
* Deoxycytidine => Deoxyuridine. Deoxycytidine + H2O <=> Deoxyuridine + Ammonia (R02485, EC 3.5.4.5). Catalysed by cytidine deaminase: cdd (N7U66_07980).
* Cytidine => CMP. GTP + Cytidine <=> GDP + CMP (R00517, EC 2.7.1.48). Catalysed by uridine kinase: udk.
* Cytidine => CMP. dATP + Cytidine <=> dADP + CMP (R01548). Catalysed by uridine kinase: udk.
* Cytidine => Uridine. Cytidine + H2O <=> Uridine + Ammonia (R01878, EC 3.5.4.5). Catalysed by cytidine deaminase: cdd.
* Cytidine => CMP. dGTP + Cytidine <=> dGDP + CMP (R02091). Catalysed by uridine kinase: udk.
* Cytidine => CMP. dCTP + Cytidine <=> dCDP + CMP (R02371). Catalysed by uridine kinase: udk.
* Cytidine => CMP. dUTP + Cytidine <=> dUDP + CMP (R02372). Catalysed by uridine kinase: udk.
